# Tryptophan metabolism - Thiomicrolovo sulfuroxydans
KEGG pathway tsul00380
Organism: Thiomicrolovo sulfuroxydans (Prokaryotes > Bacteria > Campylobacterota > Thiomicrolovo)
Projected from a reference pathway through KEGG orthologs, so not all of it need apply to this organism.
Only part of this genome's gene assignments is listed here.
Class: Metabolism > Amino acid metabolism

## Reactions
  3-Indoleacetonitrile => Indole-3-acetate. 3-Indoleacetonitrile + 2 H2O <=> Indole-3-acetate + Ammonia (R03093, EC 3.5.5.1). Catalysed by nitrilase: LOH54_08825, LOH54_10725.
